# Base excision repair - Rhodothermaceae bacterium RA
KEGG pathway rbar03410
Organism: Rhodothermaceae bacterium RA (Prokaryotes > Bacteria > Rhodothermota > unclassified Rhodothermaceae)
The steps and any description are KEGG's general ones. This genome's genes are matched to them by orthology.
Class: Genetic Information Processing > Replication and repair

[Genes]
- AWN76_007500: endonuclease III [K10773; EC 3.2.2.-, 4.2.99.18]
- AWN76_000845: A/G-specific adenine glycosylase [K03575; EC 3.2.2.31]
- AWN76_008315: hypothetical protein [K01247; EC 3.2.2.21]
- AWN76_012030: uracil-DNA glycosylase [K21929; EC 3.2.2.27]
- AWN76_000070: DNA polymerase I [K02335; EC 2.7.7.7]
- AWN76_012890: single-stranded-DNA-specific exonuclease RecJ [K07462; EC 3.1.-.-]
